Organism: Acanthochromis polyacanthus. Proteins placed by automatic annotation (unreviewed entries).

Sub-pathway: pyridoxal 5'-phosphate from pyridoxal
Step 1 of 1: pyridoxal kinase (EC 2.7.1.35). Genes: ENSAPOG00000006426.1 (A0A3Q1ELX2)
  pyridoxal + ATP = pyridoxal 5'-phosphate + ADP + H(+) [RHEA:10224]
  pyridoxamine + ATP = pyridoxamine 5'-phosphate + ADP + H(+) [RHEA:25104]
  pyridoxine + ATP = pyridoxine 5'-phosphate + ADP + H(+) [RHEA:25108]
Step 1 of 1: pyridoxal kinase (EC 2.7.1.35). Genes: ENSAPOG00000008072.1 (A0A3Q1G5A8)
  pyridoxal + ATP = pyridoxal 5'-phosphate + ADP + H(+) [RHEA:10224]
  pyridoxine + ATP = pyridoxine 5'-phosphate + ADP + H(+) [RHEA:25108]
  pyridoxamine + ATP = pyridoxamine 5'-phosphate + ADP + H(+) [RHEA:25104]

Not placed at a step:
Other members. Genes: ENSAPOG00000015876.1 (A0A3Q1FB26)

Pathway: pyridoxal 5'-phosphate salvage (cofactor metabolism) in Acanthochromis polyacanthus.
